(R)-pantothenate biosynthesis in Amycolatopsis methanolica 239

Class: Cofactor biosynthesis. Proteins placed by automatic annotation (unreviewed entries).

Sub-pathway: (R)-pantoate from 3-methyl-2-oxobutanoate
Step 1 of 2: 3-methyl-2-oxobutanoate hydroxymethyltransferase (EC 2.1.2.11). Genes: panB (AMETH_1086, A0A076MK09)
  (6R)-5,10-methylene-5,6,7,8-tetrahydrofolate + 3-methyl-2-oxobutanoate + H2O = 2-dehydropantoate + (6S)-5,6,7,8-tetrahydrofolate [RHEA:11824]

Sub-pathway: beta-alanine from L-aspartate
Step 1 of 1: aspartate 1-decarboxylase (EC 4.1.1.11). Genes: panD (AMETH_6562, A0A076MZF6)
  L-aspartate + H(+) = beta-alanine + CO2 [RHEA:19497]

Sub-pathway: (R)-pantothenate from (R)-pantoate and beta-alanine
Step 1 of 1: pantoate--beta-alanine ligase (AMP-forming) (EC 6.3.2.1). Genes: panC (AMETH_6563, A0A076N744)
  (R)-pantoate + beta-alanine + ATP = (R)-pantothenate + AMP + diphosphate + H(+) [RHEA:10912]
